# Aminoacyl-tRNA biosynthesis - Osmia bicornis bicornis (red mason bee)
KEGG pathway obb00970
Organism: Osmia bicornis bicornis (red mason bee) (Eukaryotes > Animals > Insects > Hymenoptera)
Projected from a reference pathway through KEGG orthologs, so not all of it need apply to this organism.
Class: Genetic Information Processing > Translation

Reactions:
* L-Asparaginyl-tRNA(Asn) => L-Aspartyl-tRNA(Asn). L-Asparaginyl-tRNA(Asn) + L-Glutamate + Orthophosphate + ADP <=> L-Aspartyl-tRNA(Asn) + L-Glutamine + ATP + H2O (R04212, EC 6.3.5.6). Catalysed by aspartyl-tRNA(Asn)/glutamyl-tRNA(Gln) amidotransferase subunit A: GatA (114876309); aspartyl-tRNA(Asn)/glutamyl-tRNA(Gln) amidotransferase subunit B: GatB (114871139); aspartyl-tRNA(Asn)/glutamyl-tRNA(Gln) amidotransferase subunit C: GatC (114872266).
* Glutaminyl-tRNA => L-Glutamyl-tRNA(Gln). Glutaminyl-tRNA + L-Glutamate + Orthophosphate + ADP <=> L-Glutamyl-tRNA(Gln) + L-Glutamine + ATP + H2O (R03905, EC 6.3.5.7). Catalysed by aspartyl-tRNA(Asn)/glutamyl-tRNA(Gln) amidotransferase subunit A: GatA; aspartyl-tRNA(Asn)/glutamyl-tRNA(Gln) amidotransferase subunit B: GatB; aspartyl-tRNA(Asn)/glutamyl-tRNA(Gln) amidotransferase subunit C: GatC.
* L-Proline => L-Prolyl-tRNA(Pro). ATP + L-Proline + tRNA(Pro) <=> AMP + Diphosphate + L-Prolyl-tRNA(Pro) (R03661, EC 6.1.1.15). Catalysed by bifunctional glutamyl/prolyl-tRNA synthetase: GluProRS (114875818).
* L-Glutamate => L-Glutamyl-tRNA(Glu). tRNA(Glu) + L-Glutamate + ATP <=> L-Glutamyl-tRNA(Glu) + Diphosphate + AMP (R05578, EC 6.1.1.17). Catalysed by glutamyl-tRNA synthetase: GluRS-m (114874619); bifunctional glutamyl/prolyl-tRNA synthetase: GluProRS.
